Ribosome 50S subunit in Allomuricauda ruestringensis DSM 13258

Genome GCF_000224085.1 (Bacteroidota); 33 of 33 orthologous groups present.

- RplA, Ribosomal protein L1 (COG0081): MURRU_RS10690 (WP_014033481.1, 230 aa)
- RplB, Ribosomal protein L2 (COG0090): MURRU_RS03330 (WP_014032009.1, 274 aa)
- RplC, Ribosomal protein L3 (COG0087): MURRU_RS03345 (WP_014032012.1, 205 aa)
- RplD, Ribosomal protein L4 (COG0088): MURRU_RS03340 (WP_014032011.1, 209 aa)
- RplE, Ribosomal protein L5 (COG0094): MURRU_RS03285 (WP_014032000.1, 183 aa)
- RplF, Ribosomal protein L6P/L9E (COG0097): MURRU_RS03270 (WP_014031997.1, 180 aa)
- RplI, Ribosomal protein L9 (COG0359): MURRU_RS00120 (WP_014031367.1, 150 aa)
- RplJ, Ribosomal protein L10 (COG0244): MURRU_RS10695 (WP_014033482.1, 172 aa)
- RplK, Ribosomal protein L11 (COG0080): MURRU_RS10685 (WP_014033480.1, 145 aa)
- RplL, Ribosomal protein L7/L12 (COG0222): MURRU_RS10700 (WP_014033483.1, 127 aa)
- RplM, Ribosomal protein L13 (COG0102): MURRU_RS08950 (WP_014033141.1, 151 aa)
- RplN, Ribosomal protein L14 (COG0093): MURRU_RS03295 (WP_014032002.1, 122 aa)
- RplO, Ribosomal protein L15 (COG0200): MURRU_RS03250 (WP_014031993.1, 150 aa)
- RplP, Ribosomal protein L16/L10AE (COG0197): MURRU_RS03310 (WP_014032005.1, 139 aa)
- RplQ, Ribosomal protein L17 (COG0203): MURRU_RS03215 (WP_014031986.1, 170 aa)
- RplR, Ribosomal protein L18 (COG0256): MURRU_RS03265 (WP_014031996.1, 117 aa)
- RplS, Ribosomal protein L19 (COG0335): MURRU_RS00060 (WP_014031354.1, 116 aa)
- RplT, Ribosomal protein L20 (COG0292): MURRU_RS11130 (WP_014033571.1, 114 aa)
- RplU, Ribosomal protein L21 (COG0261): MURRU_RS05170 (WP_014032374.1, 181 aa)
- RplV, Ribosomal protein L22 (COG0091): MURRU_RS03320 (WP_014032007.1, 135 aa)
- RplW, Ribosomal protein L23 (COG0089): MURRU_RS03335 (WP_014032010.1, 96 aa)
- RplX, Ribosomal protein L24 (COG0198): MURRU_RS03290 (WP_014032001.1, 103 aa)
- RplY, Ribosomal protein L25 (general stress protein Ctc) (COG1825): MURRU_RS08210 (WP_014032994.1, 217 aa)
- RpmA, Ribosomal protein L27 (COG0211): MURRU_RS05165 (WP_014032373.1, 86 aa)
- RpmB, Ribosomal protein L28 (COG0227): MURRU_RS10905 (WP_014033525.1, 75 aa)
- RpmC, Ribosomal protein L29 (COG0255): MURRU_RS03305 (WP_014032004.1, 63 aa)
- RpmD, Ribosomal protein L30/L7E (COG1841): MURRU_RS03255 (WP_014031994.1, 59 aa)
- RpmE, Ribosomal protein L31 (COG0254): MURRU_RS00410 (WP_014031426.1, 89 aa)
- RpmF, Ribosomal protein L32 (COG0333): MURRU_RS06215 (WP_014032589.1, 66 aa)
- RpmG, Ribosomal protein L33 (COG0267): MURRU_RS10910 (WP_014033526.1, 60 aa)
- RpmH, Ribosomal protein L34 (COG0230): MURRU_RS17535 (WP_014031402.1, 52 aa)
- RpmI, Ribosomal protein L35 (COG0291): MURRU_RS11135 (WP_014033572.1, 65 aa)
- RpmJ, Ribosomal protein L36 (COG0257): MURRU_RS17575 (WP_010519235.1, 38 aa)
